Organism: Raphanus raphanistrum
Source: PlantRegMap
Method: promoter scan with the factor's binding motif, no further support

Genes with the motif in their promoter (1275):
RrC956_p1, RrC6184_p3, RrC3935_p2, RrC1366_p4, RrC909_p2, RrC7304_p2, RrC2871_p1, RrC6269_p1, RrC8231_p1, RrC13118_p1, RrC11598_p1, RrC499_p8, RrC97_p2, RrC17518_p2, RrC10265_p1, RrC6334_p4, RrC1479_p1, RrC6204_p1, RrC4573_p1, RrC1369_p2, RrC37525_p1, RrC7008_p1, RrC17821_p2, RrC3616_p4, RrC1403_p3,
RrC1504_p5, RrC6242_p2, RrC13606_p1, RrC9440_p3, RrC295_p5, RrC10390_p1, RrC881_p3, RrC10185_p2, RrC202_p1, RrC2548_p2, RrC7779_p2, RrC12199_p2, RrC2068_p3, RrC5416_p2, RrC918_p4, RrC6947_p3, RrC2506_p6, RrC909_p1, RrC17042_p1, RrC28999_p1, RrC5511_p2, RrC3512_p2, RrC1930_p2, RrC1427_p3, RrC32940_p1,
RrC70_p4, RrC5721_p3, RrC2146_p5, RrC9193_p1, RrC29074_p1, RrC3695_p1, RrC35538_p1, RrC12216_p1, RrC2490_p1, RrC41836_p1, RrC1_p8, RrC55_p3, RrC724_p7, RrC15095_p1, RrC1200_p4, RrC14514_p1, RrC27260_p1, RrC506_p5, RrC28672_p1, RrC11148_p3, RrC13466_p3, RrC2912_p5, RrC7503_p1, RrC854_p4, RrC25266_p1,
RrC928_p3, RrC18362_p1, RrC4253_p1, RrC11186_p1, RrC7133_p2, RrC10420_p1, RrC8678_p2, RrC305_p6, RrC1017_p4, RrC8307_p1, RrC14168_p2, RrC538_p6, RrC3872_p1, RrC3225_p1, RrC22500_p1, RrC16301_p1, RrC27714_p1, RrC17717_p1, RrC213_p3, RrC6204_p2, RrC32558_p1, RrC1886_p1, RrC23476_p1, RrC576_p3, RrC332_p3,
RrC5440_p3, RrC158_p5, RrC1574_p3, RrC3_p2, RrC1038_p5, RrC31098_p1, RrC20104_p1, RrC20639_p1, RrC2462_p3, RrC1897_p5, RrC4236_p4, RrC12540_p1, RrC174_p4, RrC313_p11, RrC1181_p4, RrC48_p17, RrC8132_p1, RrC3676_p2, RrC1336_p1, RrC1071_p2, RrC5561_p1, RrC247_p4, RrC417_p8, RrC3071_p6, RrC1213_p1,
RrC2798_p2, RrC2107_p9, RrC3668_p2, RrC17419_p1, RrC3214_p4, RrC581_p2, RrC2899_p4, RrC12789_p1, RrC328_p1, RrC2024_p3, RrC6657_p2, RrC3065_p2, RrC354_p8, RrC272_p2, RrC21645_p1, RrC4853_p1, RrC291_p3, RrC13229_p1, RrC1583_p3, RrC5021_p1, RrC2544_p1, RrC13149_p2, RrC36061_p1, RrC1407_p4, RrC158_p6,
RrC11044_p1, RrC36735_p1, RrC19125_p1, RrC4143_p3, RrC2589_p4, RrC4304_p3, RrC7016_p1, RrC5424_p1, RrC2604_p3, RrC472_p6, RrC11971_p1, RrC240_p3, RrC52_p10, RrC3105_p3, RrC17138_p2, RrC7337_p1, RrC13799_p1, RrC1029_p2, RrC43245_p1, RrC2148_p2, RrC6356_p1, RrC25478_p1, RrC5663_p1, RrC6699_p2, RrC3861_p2,
RrC2576_p1, RrC4660_p2, RrC14970_p1, RrC2240_p3, RrC3277_p4, RrC18953_p1, RrC102_p12, RrC13004_p1, RrC430_p4, RrC3880_p2, RrC35721_p1, RrC391_p4, RrC577_p3, RrC1981_p4, RrC962_p5, RrC3094_p2, RrC4911_p3, RrC3735_p7, RrC4505_p2, RrC19606_p1, RrC7921_p1, RrC25550_p1, RrC2116_p4, RrC21256_p2, RrC418_p1,
RrC5132_p1, RrC1534_p4, RrC2266_p2, RrC1344_p4, RrC3796_p3, RrC380_p13, RrC1092_p3, RrC3646_p2, RrC14652_p1, RrC4755_p1, RrC2600_p6, RrC4379_p3, RrC8191_p2, RrC13155_p1, RrC28373_p1, RrC12641_p1, RrC438_p5, RrC439_p5, RrC10211_p1, RrC7499_p1, RrC23940_p1, RrC2137_p4, RrC14191_p1, RrC8807_p1, RrC244_p4,
RrC4157_p2, RrC20098_p1, RrC1707_p2, RrC5670_p3, RrC1030_p1, RrC209_p4, RrC1889_p3, RrC1662_p1, RrC547_p3, RrC29848_p1, RrC9317_p1, RrC3443_p4, RrC14191_p2, RrC823_p5, RrC187_p6, RrC21582_p1, RrC9631_p1, RrC16578_p1, RrC2860_p6, RrC1318_p3, RrC49599_p1, RrC1351_p6, RrC4834_p2, RrC4391_p1, RrC2871_p2,
RrC585_p4, RrC1_p16, RrC22350_p1, RrC1200_p7, RrC16566_p1, RrC1326_p3, RrC7114_p2, RrC313_p12, RrC1199_p2, RrC1497_p1, RrC9124_p2, RrC46022_p1, RrC602_p1, RrC29168_p1, RrC9588_p1, RrC916_p4, RrC16999_p1, RrC1543_p1, RrC2909_p1, RrC146_p10, RrC1192_p4, RrC9552_p1, RrC4210_p1, RrC1835_p1, RrC16475_p2,
RrC2027_p3, RrC21540_p1, RrC1412_p2, RrC1198_p5, RrC15351_p1, RrC30924_p1, RrC314_p10, RrC10913_p2, RrC4153_p2, RrC7555_p1, RrC5317_p1, RrC34322_p1, RrC4945_p2, RrC21035_p1, RrC3743_p1, RrC4840_p1, RrC3435_p3, RrC26860_p1, RrC586_p3, RrC13239_p1, RrC546_p1, RrC30333_p1, RrC5839_p3, RrC8824_p2, RrC4958_p5,
RrC3790_p2, RrC3953_p3, RrC2908_p3, RrC3347_p3, RrC6788_p2, RrC1595_p3, RrC662_p5, RrC12333_p2, RrC4300_p2, RrC19800_p2, RrC7288_p1, RrC6814_p1, RrC5662_p1, RrC1352_p2, RrC1078_p2, RrC5988_p3, RrC6518_p1, RrC9736_p1, RrC2500_p1, RrC9903_p2, RrC296_p2, RrC100_p7, RrC9067_p2, RrC580_p2, RrC38_p15,
RrC12656_p1, RrC329_p2, RrC7671_p1, RrC3036_p2, RrC4193_p3, RrC2658_p1, RrC1984_p3, RrC1647_p2, RrC4096_p3, RrC12555_p1, RrC37349_p1, RrC3705_p1, RrC10957_p1, RrC9389_p1, RrC9558_p1, RrC1018_p2, RrC5429_p2, RrC80_p14, RrC9880_p1, RrC291_p4, RrC4547_p1, RrC1733_p3, RrC5793_p2, RrC1729_p3, RrC8779_p2,
RrC4758_p2, RrC1668_p7, RrC14285_p1, RrC2972_p4, RrC1883_p2, RrC16972_p2, RrC19435_p2, RrC34245_p1, RrC4719_p1, RrC37965_p1, RrC68_p1, RrC908_p7, RrC12645_p2, RrC2558_p1, RrC29242_p1, RrC1020_p4, RrC5440_p2, RrC174_p6, RrC7750_p2, RrC44_p3, RrC12480_p1, RrC5235_p3, RrC26613_p1, RrC7986_p1, RrC3201_p1,
RrC1990_p1, RrC4793_p2, RrC257_p1, RrC5941_p3, RrC1149_p2, RrC14140_p1, RrC125_p4, RrC1537_p1, RrC1666_p2, RrC19761_p2, RrC7918_p1, RrC468_p2, RrC7781_p3, RrC1582_p1, RrC938_p6, RrC628_p6, RrC7470_p1, RrC7100_p2, RrC3059_p1, RrC2114_p2, RrC843_p6, RrC997_p6, RrC4318_p2, RrC30783_p1, RrC641_p2,
RrC5401_p3, RrC24_p4, RrC19304_p2, RrC12181_p1, RrC5846_p2, RrC7531_p2, RrC8547_p4, RrC300_p7, RrC13382_p1, RrC31307_p1, RrC2024_p1, RrC24034_p1, RrC2206_p2, RrC2068_p4, RrC1501_p4, RrC9751_p2, RrC4222_p2, RrC9818_p1, RrC5504_p2, RrC1554_p5, RrC3770_p1, RrC8_p12, RrC1535_p2, RrC8437_p1, RrC249_p2,
RrC10550_p1, RrC2190_p4, RrC20069_p1, RrC4553_p1, RrC2595_p2, RrC1560_p2, RrC13787_p1, RrC20059_p2, RrC2726_p3, RrC7631_p2, RrC4748_p1, RrC1476_p2, RrC1605_p2, RrC6065_p2, RrC9682_p2, RrC481_p7, RrC16193_p2, RrC2181_p6, RrC6712_p2, RrC23803_p1, RrC6361_p3, RrC265_p1, RrC4666_p1, RrC801_p6, RrC14786_p1,
RrC1159_p3, RrC13761_p1, RrC808_p3, RrC26610_p1, RrC4193_p1, RrC18809_p1, RrC11904_p1, RrC793_p2, RrC3548_p1, RrC8466_p2, RrC952_p2, RrC192_p10, RrC5804_p3, RrC7781_p1, RrC2381_p2, RrC8355_p1, RrC1409_p1, RrC953_p3, RrC17697_p2, RrC6325_p3, RrC12555_p2, RrC461_p1, RrC8494_p2, RrC4896_p1, RrC2060_p5,
RrC5000_p2, RrC888_p2, RrC8323_p2, RrC299_p4, RrC7983_p3, RrC5859_p2, RrC2506_p1, RrC20059_p1, RrC38660_p1, RrC14530_p1, RrC14441_p1, RrC17964_p1, RrC30762_p1, RrC921_p4, RrC8653_p1, RrC7837_p2, RrC5584_p3, RrC12217_p2, RrC14897_p2, RrC3957_p1, RrC12231_p4, RrC17935_p1, RrC1843_p1, RrC647_p7, RrC11456_p1,
RrC18310_p1, RrC4483_p4, RrC1520_p1, RrC7852_p4, RrC482_p4, RrC7479_p2, RrC2218_p3, RrC1267_p1, RrC298_p2, RrC2894_p4, RrC17941_p1, RrC5839_p1, RrC5510_p2, RrC5303_p2, RrC1371_p3, RrC12439_p1, RrC715_p1, RrC303_p5, RrC11028_p1, RrC802_p2, RrC1171_p1, RrC6457_p1, RrC19747_p1, RrC724_p1, RrC10803_p1,
RrC13389_p1, RrC6129_p1, RrC398_p2, RrC1953_p4, RrC4395_p5, RrC533_p3, RrC11096_p1, RrC1865_p1, RrC4292_p1, RrC1894_p1, RrC10528_p1, RrC4649_p2, RrC286_p8, RrC2755_p3, RrC1949_p1, RrC4818_p1, RrC7452_p1, RrC1105_p2, RrC3096_p1, RrC1756_p2, RrC11100_p1, RrC796_p4, RrC17951_p2, RrC7288_p2, RrC1311_p3,
RrC5725_p1, RrC19651_p1, RrC1198_p6, RrC34824_p1, RrC11914_p1, RrC5823_p1, RrC6461_p3, RrC4981_p4, RrC892_p1, RrC4526_p3, RrC1244_p3, RrC15765_p2, RrC1128_p6, RrC8231_p3, RrC9791_p2, RrC3720_p2, RrC506_p7, RrC14207_p1, RrC4763_p1, RrC191_p3, RrC14358_p1, RrC12512_p1, RrC2877_p1, RrC1328_p6, RrC3693_p3,
RrC2059_p5, RrC11385_p2, RrC1476_p5, RrC6872_p2, RrC3086_p2, RrC1117_p4, RrC4178_p2, RrC731_p4, RrC10125_p1, RrC3388_p2, RrC28733_p1, RrC1805_p4, RrC4097_p1, RrC9802_p2, RrC2779_p2, RrC18282_p1, RrC100_p3, RrC7069_p1, RrC946_p5, RrC55_p4, RrC779_p4, RrC7031_p1, RrC636_p4, RrC2146_p1, RrC13510_p1,
RrC9201_p2, RrC2269_p2, RrC1412_p3, RrC10108_p3, RrC25463_p1, RrC487_p4, RrC24124_p1, RrC16487_p2, RrC15452_p2, RrC2118_p3, RrC14519_p1, RrC4252_p2, RrC2783_p2, RrC15_p15, RrC1853_p5, RrC231_p7, RrC7472_p2, RrC2126_p3, RrC1787_p5, RrC1086_p2, RrC7034_p4, RrC9908_p2, RrC13565_p1, RrC6480_p2, RrC1092_p2,
RrC13127_p1, RrC7981_p1, RrC9711_p2, RrC16576_p1, RrC16302_p1, RrC2561_p1, RrC14880_p1, RrC9054_p1, RrC4840_p2, RrC796_p5, RrC3789_p1, RrC6855_p3, RrC6098_p2, RrC54385_p1, RrC24881_p1, RrC774_p3, RrC7357_p1, RrC286_p9, RrC6244_p1, RrC1150_p3, RrC8_p13, RrC1251_p2, RrC2432_p1, RrC164_p6, RrC17714_p2,
RrC4541_p4, RrC130_p4, RrC2972_p5, RrC29972_p1, RrC5935_p2, RrC7886_p1, RrC694_p2, RrC3600_p1, RrC303_p6, RrC14713_p1, RrC15458_p1, RrC912_p4, RrC3505_p3, RrC9573_p1, RrC685_p6, RrC1239_p4, RrC19304_p1, RrC3898_p1, RrC6153_p3, RrC4332_p3, RrC1928_p1, RrC69_p5, RrC3173_p5, RrC5028_p1, RrC419_p4,
RrC16076_p1, RrC13103_p2, RrC8311_p1, RrC12838_p1, RrC11431_p1, RrC211_p7, RrC1554_p6, RrC5160_p2, RrC22894_p1, RrC3752_p4, RrC4090_p3, RrC2009_p3, RrC283_p7, RrC2418_p3, RrC3962_p2, RrC946_p3, RrC18_p1, RrC573_p4, RrC2298_p2, RrC4199_p3, RrC14426_p1, RrC1148_p4, RrC1340_p5, RrC3603_p2, RrC8230_p1,
RrC899_p2, RrC8224_p1, RrC3540_p2, RrC3314_p1, RrC2600_p2, RrC16188_p2, RrC11663_p1, RrC2412_p4, RrC2546_p4, RrC1475_p3, RrC3611_p2, RrC7976_p1, RrC13_p10, RrC4279_p3, RrC5826_p3, RrC9883_p1, RrC18152_p1, RrC16452_p1, RrC29517_p1, RrC493_p4, RrC27014_p1, RrC3353_p2, RrC7228_p2, RrC7979_p3, RrC6051_p4,
RrC32694_p1, RrC533_p5, RrC1020_p2, RrC378_p8, RrC1108_p2, RrC5611_p1, RrC13378_p1, RrC8057_p2, RrC3847_p4, RrC2903_p1, RrC484_p4, RrC16048_p1, RrC7317_p2, RrC5199_p2, RrC16705_p2, RrC12540_p2, RrC657_p2, RrC14127_p2, RrC54_p8, RrC8805_p2, RrC5400_p3, RrC15014_p2, RrC63970_p1, RrC567_p4, RrC13035_p1,
RrC8406_p2, RrC2249_p3, RrC1791_p2, RrC2053_p3, RrC3707_p2, RrC779_p1, RrC4292_p2, RrC618_p3, RrC9365_p2, RrC2249_p1, RrC20507_p1, RrC10864_p2, RrC9701_p1, RrC1206_p3, RrC7611_p1, RrC27577_p1, RrC4275_p1, RrC3153_p3, RrC31936_p1, RrC645_p1, RrC7717_p1, RrC6634_p1, RrC535_p5, RrC4648_p2, RrC13873_p1,
RrC784_p1, RrC22846_p1, RrC1025_p4, RrC5710_p1, RrC10882_p1, RrC3704_p3, RrC2172_p3, RrC3279_p2, RrC4350_p2, RrC21013_p1, RrC6357_p3, RrC283_p10, RrC13634_p1, RrC6670_p1, RrC3934_p1, RrC20870_p1, RrC16450_p1, RrC653_p4, RrC6508_p4, RrC12477_p1, RrC3914_p1, RrC2438_p2, RrC19977_p1, RrC9414_p1, RrC9439_p1,
RrC2030_p6, RrC4764_p2, RrC499_p4, RrC3259_p2, RrC14327_p2, RrC25570_p1, RrC1063_p1, RrC365_p7, RrC11248_p1, RrC362_p5, RrC401_p1, RrC172_p7, RrC795_p3, RrC12757_p3, RrC2287_p1, RrC2030_p5, RrC14849_p1, RrC34315_p1, RrC6468_p1, RrC10139_p1, RrC22928_p1, RrC2294_p3, RrC3093_p2, RrC1067_p1, RrC2090_p4,
RrC4936_p1, RrC2666_p2, RrC9568_p1, RrC8889_p2, RrC299_p3, RrC14626_p1, RrC465_p7, RrC321_p4, RrC11388_p1, RrC26765_p1, RrC10305_p1, RrC5886_p2, RrC3984_p2, RrC6602_p1, RrC34_p13, RrC7169_p1, RrC1878_p3, RrC18811_p1, RrC1389_p3, RrC58399_p1, RrC2036_p3, RrC11947_p2, RrC4595_p1, RrC2713_p5, RrC2137_p3,
RrC2560_p1, RrC7542_p1, RrC1472_p1, RrC5282_p3, RrC3287_p3, RrC102_p6, RrC1243_p1, RrC59_p4, RrC902_p2, RrC18516_p1, RrC174_p7, RrC5944_p1, RrC1531_p6, RrC919_p3, RrC3507_p4, RrC5504_p1, RrC15661_p1, RrC6160_p2, RrC22442_p1, RrC38_p14, RrC754_p8, RrC3554_p1, RrC5599_p1, RrC586_p2, RrC211_p6,
RrC312_p4, RrC9176_p1, RrC9847_p1, RrC2736_p2, RrC16239_p1, RrC1137_p2, RrC154_p9, RrC1196_p4, RrC83_p11, RrC10253_p1, RrC86_p8, RrC10874_p1, RrC3435_p2, RrC1931_p1, RrC7783_p2, RrC4998_p1, RrC792_p8, RrC674_p5, RrC425_p10, RrC3135_p3, RrC237_p5, RrC16884_p1, RrC1044_p2, RrC331_p5, RrC5839_p4,
RrC1837_p1, RrC764_p6, RrC1580_p4, RrC1432_p5, RrC1357_p2, RrC65_p1, RrC881_p5, RrC1749_p2, RrC19662_p1, RrC356_p4, RrC10626_p2, RrC24090_p1, RrC8905_p2, RrC2655_p2, RrC41194_p1, RrC11510_p1, RrC6051_p3, RrC7880_p1, RrC24234_p1, RrC538_p7, RrC4741_p3, RrC2446_p2, RrC13522_p1, RrC665_p1, RrC234_p6,
RrC979_p1, RrC11872_p2, RrC2950_p4, RrC2075_p5, RrC5135_p2, RrC25511_p2, RrC901_p1, RrC304_p3, RrC38572_p1, RrC7274_p1, RrC45076_p1, RrC62_p6, RrC30486_p1, RrC683_p1, RrC6928_p2, RrC5656_p2, RrC6463_p2, RrC17203_p1, RrC7770_p3, RrC3183_p1, RrC18302_p1, RrC10253_p2, RrC4654_p3, RrC1956_p6, RrC3375_p2,
RrC233_p4, RrC4063_p2, RrC14505_p1, RrC1819_p1, RrC7765_p3, RrC14432_p2, RrC1388_p1, RrC6480_p3, RrC17150_p1, RrC18998_p1, RrC23075_p1, RrC3924_p1, RrC33_p4, RrC26217_p1, RrC4760_p3, RrC2378_p4, RrC17_p3, RrC23904_p1, RrC663_p3, RrC15245_p2, RrC3333_p3, RrC10116_p1, RrC29151_p1, RrC27369_p1, RrC1686_p3,
RrC4082_p3, RrC12415_p1, RrC6163_p1, RrC2003_p3, RrC2592_p1, RrC18922_p1, RrC16312_p1, RrC2484_p1, RrC8634_p1, RrC11320_p4, RrC32308_p1, RrC41383_p1, RrC2245_p1, RrC18_p10, RrC9312_p1, RrC2_p12, RrC24798_p1, RrC74_p4, RrC16806_p1, RrC38676_p1, RrC689_p6, RrC801_p5, RrC2666_p1, RrC1744_p2, RrC1152_p2,
RrC3906_p3, RrC5230_p1, RrC2903_p2, RrC595_p6, RrC23848_p1, RrC9_p14, RrC13547_p1, RrC5885_p1, RrC1999_p2, RrC38182_p1, RrC8776_p1, RrC142_p8, RrC30642_p1, RrC1131_p1, RrC188_p7, RrC2944_p2, RrC2869_p1, RrC12312_p1, RrC666_p2, RrC147_p9, RrC2183_p1, RrC27801_p1, RrC3541_p1, RrC13304_p1, RrC6858_p2,
RrC10090_p1, RrC29_p12, RrC21319_p1, RrC23189_p1, RrC9719_p1, RrC2075_p1, RrC2105_p2, RrC4488_p2, RrC12857_p1, RrC5158_p2, RrC734_p4, RrC929_p1, RrC6116_p1, RrC602_p4, RrC6975_p1, RrC5135_p3, RrC25694_p1, RrC4594_p1, RrC72_p13, RrC72_p14, RrC7835_p1, RrC290_p9, RrC135_p7, RrC12255_p1, RrC1250_p1,
RrC3030_p1, RrC17086_p1, RrC14686_p1, RrC17816_p2, RrC12626_p2, RrC6339_p1, RrC6843_p1, RrC23916_p1, RrC2574_p1, RrC5927_p3, RrC15910_p1, RrC2270_p2, RrC12106_p2, RrC3219_p3, RrC1635_p7, RrC1721_p6, RrC2241_p4, RrC2058_p3, RrC10106_p1, RrC6001_p1, RrC733_p5, RrC2095_p5, RrC2776_p1, RrC4968_p2, RrC1088_p5,
RrC7014_p1, RrC12231_p5, RrC4824_p1, RrC17675_p1, RrC37158_p1, RrC16130_p1, RrC225_p4, RrC218_p1, RrC3939_p1, RrC8307_p2, RrC3058_p1, RrC43_p15, RrC27313_p1, RrC11_p12, RrC1173_p2, RrC6909_p1, RrC6076_p2, RrC2067_p2, RrC1635_p2, RrC2414_p2, RrC4939_p3, RrC8909_p1, RrC5523_p1, RrC19442_p1, RrC2430_p2,
RrC8503_p1, RrC10678_p1, RrC35638_p1, RrC6856_p1, RrC6691_p2, RrC565_p7, RrC54374_p1, RrC4501_p1, RrC187_p4, RrC11222_p2, RrC12376_p1, RrC5892_p3, RrC544_p6, RrC8782_p1, RrC7303_p1, RrC3956_p3, RrC68_p12, RrC26605_p1, RrC1837_p2, RrC4022_p4, RrC2788_p2, RrC3946_p2, RrC8608_p1, RrC1579_p2, RrC3540_p3,
RrC2108_p2, RrC3129_p2, RrC1200_p3, RrC1653_p3, RrC4189_p1, RrC332_p1, RrC33340_p1, RrC22003_p1, RrC7541_p2, RrC5945_p2, RrC8905_p3, RrC4724_p3, RrC15770_p1, RrC4069_p2, RrC5917_p1, RrC21327_p1, RrC2746_p2, RrC455_p7, RrC12092_p1, RrC2763_p4, RrC18_p11, RrC2823_p4, RrC530_p1, RrC637_p7, RrC2542_p2,
RrC13554_p2, RrC6308_p2, RrC4526_p2, RrC14269_p1, RrC466_p1, RrC16992_p1, RrC2467_p2, RrC35293_p1, RrC4357_p1, RrC14741_p2, RrC3059_p2, RrC4580_p1, RrC946_p1, RrC5130_p1, RrC16966_p1, RrC12658_p1, RrC5275_p2, RrC27448_p1, RrC2615_p3, RrC19386_p1, RrC7962_p1, RrC25730_p1, RrC518_p3, RrC5578_p2, RrC2041_p3,
RrC29005_p1, RrC288_p9, RrC2671_p3, RrC8723_p2, RrC54_p5, RrC195_p1, RrC1007_p4, RrC4760_p1, RrC243_p1, RrC11741_p2, RrC2254_p6, RrC8247_p3, RrC622_p2, RrC11666_p2, RrC781_p5, RrC4934_p1, RrC136_p9, RrC1364_p5, RrC3197_p1, RrC2755_p2, RrC1326_p2, RrC2321_p5, RrC15895_p2, RrC4039_p3, RrC917_p1,
RrC944_p8, RrC8823_p2, RrC6232_p1, RrC4995_p1, RrC15551_p1, RrC3015_p3, RrC192_p9, RrC16132_p1, RrC12488_p1, RrC205_p10, RrC13_p11, RrC6487_p2, RrC1145_p8, RrC32129_p1, RrC5781_p1, RrC3630_p1, RrC547_p1, RrC4072_p2, RrC1555_p4, RrC781_p2, RrC1336_p2, RrC28178_p1, RrC3808_p1, RrC4953_p1, RrC5998_p2,
RrC1624_p1, RrC28848_p1, RrC7765_p2, RrC17083_p1, RrC9301_p2, RrC17244_p1, RrC13067_p1, RrC12661_p1, RrC111_p1, RrC17019_p1, RrC31026_p1, RrC3253_p4, RrC102_p7, RrC721_p3, RrC7102_p1, RrC1115_p2, RrC663_p2, RrC10583_p1, RrC39065_p1, RrC2001_p2, RrC3984_p1, RrC13242_p1, RrC10654_p1, RrC15646_p1, RrC2358_p3,
RrC5312_p1, RrC682_p2, RrC880_p2, RrC16243_p1, RrC5793_p3, RrC3180_p3, RrC1093_p3, RrC246_p4, RrC1829_p3, RrC318_p3, RrC437_p1, RrC14542_p1, RrC7482_p1, RrC5128_p2, RrC4122_p3, RrC14034_p1, RrC305_p5, RrC3067_p2, RrC3370_p2, RrC1206_p2, RrC2661_p1, RrC687_p4, RrC635_p9, RrC5405_p1, RrC10551_p1

Regulon: RrC4612_p3 targets
